Methanogenesis from CO(2) in Methanolobus tindarius DSM 2278

Class: One-carbon metabolism. Proteins placed by automatic annotation (unreviewed entries).

Sub-pathway: 5,10-methenyl-5,6,7,8-tetrahydromethanopterin from CO(2)
Step 1 of 3: formylmethanofuran dehydrogenase (EC 1.2.7.12). Genes: MettiDRAFT_0480 (W9DPL6)
  N-formylmethanofuran + 2 oxidized [2Fe-2S]-[ferredoxin] + H2O = methanofuran + 2 reduced [2Fe-2S]-[ferredoxin] + CO2 + H(+) [RHEA:19841]
Step 2 of 3: formylmethanofuran--tetrahydromethanopterin N-formyltransferase (EC 2.3.1.101). Genes: ftr (MettiDRAFT_1498, W9DXD9)
  N-formylmethanofuran + 5,6,7,8-tetrahydromethanopterin + H(+) = N(5)-formyl-5,6,7,8-tetrahydromethanopterin + methanofuran [RHEA:18061]
Step 3 of 3: methenyltetrahydromethanopterin cyclohydrolase (EC 3.5.4.27). Genes: mch (MettiDRAFT_0043, W9DNS9)
  5,10-methenyl-5,6,7,8-tetrahydromethanopterin + H2O = N(5)-formyl-5,6,7,8-tetrahydromethanopterin + H(+) [RHEA:19053]

Sub-pathway: 5,10-methylene-5,6,7,8-tetrahydromethanopterin from 5,10-methenyl-5,6,7,8-tetrahydromethanopterin (coenzyme F420 route)
Step 1 of 1: methylenetetrahydromethanopterin dehydrogenase (EC 1.5.98.1). Genes: mtd (MettiDRAFT_1811, W9DRW4)
  5,10-methylenetetrahydromethanopterin + oxidized coenzyme F420-(gamma-L-Glu)(n) + 2 H(+) = 5,10-methenyl-5,6,7,8-tetrahydromethanopterin + reduced coenzyme F420-(gamma-L-Glu)(n) [RHEA:16721]

Sub-pathway: methyl-coenzyme M from 5,10-methylene-5,6,7,8-tetrahydromethanopterin
Step 1 of 2: 5,10-methylenetetrahydromethanopterin reductase (EC 1.5.98.2). Genes: mer (MettiDRAFT_1171, W9DQI3)
  5-methyl-5,6,7,8-tetrahydromethanopterin + oxidized coenzyme F420-(gamma-L-Glu)(n) + H(+) = 5,10-methylenetetrahydromethanopterin + reduced coenzyme F420-(gamma-L-Glu)(n) [RHEA:21144]
Step 2 of 2: tetrahydromethanopterin S-methyltransferase (EC 7.2.1.4). Genes: mtrA (MettiDRAFT_1016, W9DNG2), mtrB (MettiDRAFT_1015, W9DQA5), mtrE (MettiDRAFT_1012, W9DQH8), mtrF (MettiDRAFT_1017, W9DQI1), mtrC (MettiDRAFT_1014, W9DVA7), mtrD (MettiDRAFT_1013, W9DW05), mtrG (MettiDRAFT_1018, W9DW08)
  5-methyl-5,6,7,8-tetrahydromethanopterin + coenzyme M + 2 Na(+)(in) = 5,6,7,8-tetrahydromethanopterin + methyl-coenzyme M + 2 Na(+)(out) [RHEA:53492]
